# Protein homeostasis > ubiquitin-proteasome system > 26S proteasome > 19S regulatory particle > ATPase components

Organism: Setaria italica
Source: MapMan bin assignment (PLAZA 5.0)

Protein homeostasis > ubiquitin-proteasome system > 26S proteasome > 19S regulatory particle > ATPase components > regulatory component RPT1 (2):
Seita.1G343700 Seita.4G042600

Protein homeostasis > ubiquitin-proteasome system > 26S proteasome > 19S regulatory particle > ATPase components > regulatory component RPT2 (2):
Seita.2G442000 Seita.9G436500

Protein homeostasis > ubiquitin-proteasome system > 26S proteasome > 19S regulatory particle > ATPase components > regulatory component RPT3 (2):
Seita.1G146700, Seita.9G159400

Protein homeostasis > ubiquitin-proteasome system > 26S proteasome > 19S regulatory particle > ATPase components > regulatory component RPT4 (2):
Seita.1G046000, Seita.4G220800

Protein homeostasis > ubiquitin-proteasome system > 26S proteasome > 19S regulatory particle > ATPase components > regulatory component RPT5 (2):
Seita.1G355700 Seita.4G056700

Protein homeostasis > ubiquitin-proteasome system > 26S proteasome > 19S regulatory particle > ATPase components > regulatory component RPT6 (2):
- Seita.1G042600
- Seita.4G225000

Identifier: 19.2.5.2.1
Parent bin: Protein homeostasis > ubiquitin-proteasome system > 26S proteasome > 19S regulatory particle
Child terms with annotated genes: Protein homeostasis > ubiquitin-proteasome system > 26S proteasome > 19S regulatory particle > ATPase components > regulatory component RPT1 (2); Protein homeostasis > ubiquitin-proteasome system > 26S proteasome > 19S regulatory particle > ATPase components > regulatory component RPT2 (2); Protein homeostasis > ubiquitin-proteasome system > 26S proteasome > 19S regulatory particle > ATPase components > regulatory component RPT3 (2); Protein homeostasis > ubiquitin-proteasome system > 26S proteasome > 19S regulatory particle > ATPase components > regulatory component RPT4 (2); Protein homeostasis > ubiquitin-proteasome system > 26S proteasome > 19S regulatory particle > ATPase components > regulatory component RPT5 (2); Protein homeostasis > ubiquitin-proteasome system > 26S proteasome > 19S regulatory particle > ATPase components > regulatory component RPT6 (2)
